Protoporphyrin-IX biosynthesis in Leiothrix lutea

Class: Porphyrin-containing compound metabolism. Proteins placed by automatic annotation (unreviewed entries).

Sub-pathway: 5-aminolevulinate from glycine
Step 1 of 1: 5-aminolevulinate synthase (EC 2.3.1.37). Genes: Alas1 (LEILUT_R12228, A0A7L1ZT29)
  succinyl-CoA + glycine + H(+) = 5-aminolevulinate + CO2 + CoA [RHEA:12921]

Sub-pathway: coproporphyrinogen-III from 5-aminolevulinate
Step 1 of 4: porphobilinogen synthase (EC 4.2.1.24). Genes: Alad (LEILUT_R12499, A0A7L2A8G7)
  2 5-aminolevulinate = porphobilinogen + 2 H2O + H(+) [RHEA:24064]
Step 2 of 4: hydroxymethylbilane synthase (EC 2.5.1.61). Genes: Hmbs (LEILUT_R10095, A0A7L1ZJA6)
  4 porphobilinogen + H2O = hydroxymethylbilane + 4 NH4(+) [RHEA:13185]
Step 3 of 4: uroporphyrinogen-III synthase (EC 4.2.1.75). Genes: Uros (LEILUT_R06726, A0A7L1ZY68)
  hydroxymethylbilane = uroporphyrinogen III + H2O [RHEA:18965]
Step 4 of 4: uroporphyrinogen decarboxylase (EC 4.1.1.37). Genes: Urod (LEILUT_R03248, A0A7L1ZEU1)
  uroporphyrinogen III + 4 H(+) = coproporphyrinogen III + 4 CO2 [RHEA:19865]
  uroporphyrinogen I + 4 H(+) = coproporphyrinogen I + 4 CO2 [RHEA:31239]

Sub-pathway: protoporphyrinogen-IX from coproporphyrinogen-III (O2 route)
Step 1 of 1: coproporphyrinogen oxidase (EC 1.3.3.3). Genes: Cpox (LEILUT_R10718, A0A7L1ZL34)
  coproporphyrinogen III + O2 + 2 H(+) = protoporphyrinogen IX + 2 CO2 + 2 H2O [RHEA:18257]
